L-phenylalanine degradation in Erythrobacter neustonensis

Class: Amino-acid degradation. Proteins placed by automatic annotation (unreviewed entries).

Sub-pathway: acetoacetate and fumarate from L-phenylalanine
Step 1 of 6: phenylalanine 4-monooxygenase (EC 1.14.16.1). Genes: A9D12_05420 (A0A192D1V7)
  (6R)-L-erythro-5,6,7,8-tetrahydrobiopterin + L-phenylalanine + O2 = (4aS,6R)-4a-hydroxy-L-erythro-5,6,7,8-tetrahydrobiopterin + L-tyrosine [RHEA:20273]
